Sphfalx0198s0025 targets (part 1 of 6)
Sphagnum fallax, PlantRegMap

Method: promoter scan with the factor's binding motif, no further support

Genes with the motif in their promoter (8959):
Sphfalx0010s0150, Sphfalx0015s0250, Sphfalx0001s0040, Sphfalx0028s0065, Sphfalx0248s0017, Sphfalx0099s0019, Sphfalx0154s0036, Sphfalx0003s0256, Sphfalx0022s0011, Sphfalx0113s0043, Sphfalx0141s0019, Sphfalx0084s0024, Sphfalx0011s0113, Sphfalx0049s0070, Sphfalx0096s0088, Sphfalx0083s0043, Sphfalx0018s0214, Sphfalx0166s0012, Sphfalx0018s0118, Sphfalx0117s0067, Sphfalx0064s0021, Sphfalx0002s0244, Sphfalx0171s0030, Sphfalx0000s0343, Sphfalx0073s0100,
Sphfalx0022s0060, Sphfalx0171s0044, Sphfalx0075s0069, Sphfalx0045s0001, Sphfalx0087s0071, Sphfalx0149s0033, Sphfalx0197s0021, Sphfalx0036s0070, Sphfalx0009s0127, Sphfalx0085s0102, Sphfalx0122s0025, Sphfalx0122s0028, Sphfalx0053s0139, Sphfalx0086s0069, Sphfalx0061s0100, Sphfalx0003s0040, Sphfalx0145s0037, Sphfalx0010s0191, Sphfalx0046s0023, Sphfalx0046s0038, Sphfalx0000s0069, Sphfalx0258s0005, Sphfalx0073s0076, Sphfalx0021s0179, Sphfalx0035s0152,
Sphfalx0002s0189, Sphfalx0000s0344, Sphfalx0061s0086, Sphfalx0032s0157, Sphfalx0068s0039, Sphfalx0065s0003, Sphfalx0117s0031, Sphfalx0187s0042, Sphfalx0050s0059, Sphfalx0041s0019, Sphfalx0025s0017, Sphfalx0135s0044, Sphfalx0038s0027, Sphfalx0111s0007, Sphfalx0079s0077, Sphfalx0016s0085, Sphfalx0023s0052, Sphfalx0009s0099, Sphfalx0156s0014, Sphfalx0030s0099, Sphfalx0016s0162, Sphfalx0068s0082, Sphfalx0017s0098, Sphfalx0067s0035, Sphfalx0103s0083,
Sphfalx0011s0220, Sphfalx0027s0076, Sphfalx0332s0011, Sphfalx0000s0118, Sphfalx0151s0010, Sphfalx0000s0418, Sphfalx0044s0046, Sphfalx0104s0018, Sphfalx0055s0100, Sphfalx0012s0260, Sphfalx0184s0013, Sphfalx0070s0065, Sphfalx0134s0046, Sphfalx0137s0028, Sphfalx0012s0178, Sphfalx0016s0150, Sphfalx0126s0044, Sphfalx0222s0015, Sphfalx0126s0006, Sphfalx0007s0085, Sphfalx0149s0046, Sphfalx0048s0061, Sphfalx0024s0045, Sphfalx0003s0277, Sphfalx0014s0024,
Sphfalx0006s0307, Sphfalx0104s0078, Sphfalx0019s0132, Sphfalx0277s0002, Sphfalx0008s0137, Sphfalx0004s0325, Sphfalx0059s0104, Sphfalx0037s0063, Sphfalx0051s0068, Sphfalx0000s0640, Sphfalx0001s0186, Sphfalx0012s0024, Sphfalx0012s0048, Sphfalx0215s0009, Sphfalx0384s0004, Sphfalx0074s0048, Sphfalx0104s0016, Sphfalx0016s0017, Sphfalx0024s0152, Sphfalx0120s0043, Sphfalx0021s0191, Sphfalx0041s0025, Sphfalx0024s0182, Sphfalx0305s0003, Sphfalx0015s0258,
Sphfalx0106s0082, Sphfalx0008s0219, Sphfalx0108s0076, Sphfalx0004s0309, Sphfalx0019s0102, Sphfalx0037s0037, Sphfalx0004s0031, Sphfalx0018s0005, Sphfalx0027s0124, Sphfalx0013s0071, Sphfalx0203s0006, Sphfalx0151s0007, Sphfalx0006s0308, Sphfalx0058s0085, Sphfalx0040s0144, Sphfalx0056s0106, Sphfalx0009s0056, Sphfalx0068s0088, Sphfalx0176s0027, Sphfalx0055s0067, Sphfalx0000s0438, Sphfalx0063s0086, Sphfalx0192s0028, Sphfalx0064s0055, Sphfalx0122s0024,
Sphfalx0335s0012, Sphfalx0001s0316, Sphfalx0062s0112, Sphfalx0012s0124, Sphfalx0242s0014, Sphfalx0071s0064, Sphfalx0042s0129, Sphfalx0052s0062, Sphfalx0126s0020, Sphfalx0016s0226, Sphfalx0009s0315, Sphfalx0143s0029, Sphfalx0011s0243, Sphfalx0162s0036, Sphfalx0015s0009, Sphfalx0474s0001, Sphfalx0095s0020, Sphfalx0158s0048, Sphfalx0086s0014, Sphfalx0002s0197, Sphfalx0035s0061, Sphfalx0076s0029, Sphfalx0126s0057, Sphfalx0011s0214, Sphfalx0007s0312,
Sphfalx0034s0060, Sphfalx0190s0015, Sphfalx0061s0068, Sphfalx0048s0057, Sphfalx0125s0018, Sphfalx0129s0030, Sphfalx0010s0244, Sphfalx0124s0030, Sphfalx0006s0393, Sphfalx0291s0004, Sphfalx0081s0045, Sphfalx0118s0007, Sphfalx0002s0372, Sphfalx0084s0003, Sphfalx0020s0007, Sphfalx0056s0050, Sphfalx0083s0074, Sphfalx0048s0001, Sphfalx0014s0080, Sphfalx0373s0002, Sphfalx0087s0087, Sphfalx0009s0250, Sphfalx0003s0042, Sphfalx0080s0071, Sphfalx0097s0024,
Sphfalx0011s0225, Sphfalx0135s0012, Sphfalx0125s0054, Sphfalx0018s0078, Sphfalx0018s0218, Sphfalx0081s0003, Sphfalx0036s0034, Sphfalx0161s0032, Sphfalx0051s0045, Sphfalx0027s0095, Sphfalx0075s0049, Sphfalx0164s0045, Sphfalx0025s0084, Sphfalx0454s0005, Sphfalx0013s0120, Sphfalx0015s0209, Sphfalx0047s0118, Sphfalx0010s0203, Sphfalx0065s0033, Sphfalx0028s0126, Sphfalx0057s0010, Sphfalx0100s0073, Sphfalx0002s0098, Sphfalx0098s0013, Sphfalx0060s0017,
Sphfalx0052s0049, Sphfalx0006s0194, Sphfalx0199s0037, Sphfalx0088s0063, Sphfalx0018s0044, Sphfalx0002s0195, Sphfalx0023s0138, Sphfalx0244s0029, Sphfalx0000s0388, Sphfalx0011s0120, Sphfalx0183s0007, Sphfalx0022s0158, Sphfalx0192s0021, Sphfalx0020s0231, Sphfalx0069s0074, Sphfalx0044s0038, Sphfalx0001s0307, Sphfalx0079s0094, Sphfalx0147s0021, Sphfalx0000s0643, Sphfalx0045s0131, Sphfalx0503s0002, Sphfalx0101s0041, Sphfalx0004s0308, Sphfalx0225s0004,
Sphfalx0035s0128, Sphfalx0012s0242, Sphfalx0041s0051, Sphfalx0115s0043, Sphfalx0047s0117, Sphfalx0005s0378, Sphfalx0274s0015, Sphfalx0052s0001, Sphfalx0042s0153, Sphfalx0006s0272, Sphfalx0038s0041, Sphfalx0016s0262, Sphfalx0079s0050, Sphfalx0242s0018, Sphfalx0144s0017, Sphfalx0255s0017, Sphfalx0001s0393, Sphfalx0014s0059, Sphfalx0064s0059, Sphfalx0008s0105, Sphfalx0052s0075, Sphfalx0058s0010, Sphfalx0096s0029, Sphfalx0006s0212, Sphfalx0110s0023,
Sphfalx0013s0110, Sphfalx0189s0014, Sphfalx0009s0181, Sphfalx0019s0125, Sphfalx0011s0239, Sphfalx0025s0002, Sphfalx0001s0263, Sphfalx0002s0102, Sphfalx0090s0107, Sphfalx0001s0404, Sphfalx0047s0107, Sphfalx0474s0004, Sphfalx0212s0026, Sphfalx0003s0151, Sphfalx0055s0006, Sphfalx0046s0107, Sphfalx0079s0078, Sphfalx0280s0013, Sphfalx0157s0031, Sphfalx0316s0008, Sphfalx0026s0195, Sphfalx0180s0031, Sphfalx0138s0040, Sphfalx0029s0044, Sphfalx0022s0124,
Sphfalx0001s0090, Sphfalx0020s0205, Sphfalx0009s0143, Sphfalx0034s0164, Sphfalx0040s0003, Sphfalx0162s0027, Sphfalx0111s0063, Sphfalx0101s0068, Sphfalx0126s0023, Sphfalx0001s0283, Sphfalx0279s0010, Sphfalx0195s0019, Sphfalx0044s0086, Sphfalx0187s0017, Sphfalx0078s0002, Sphfalx0054s0092, Sphfalx0038s0125, Sphfalx0034s0161, Sphfalx0081s0039, Sphfalx0001s0299, Sphfalx0250s0014, Sphfalx0039s0044, Sphfalx0009s0151, Sphfalx0114s0053, Sphfalx0024s0177,
Sphfalx0009s0253, Sphfalx0014s0250, Sphfalx0071s0066, Sphfalx0036s0049, Sphfalx0306s0002, Sphfalx0002s0306, Sphfalx0215s0024, Sphfalx0162s0050, Sphfalx0000s0437, Sphfalx0023s0006, Sphfalx0409s0005, Sphfalx0097s0003, Sphfalx0231s0022, Sphfalx0010s0201, Sphfalx0002s0299, Sphfalx0444s0006, Sphfalx0000s0379, Sphfalx0000s0529, Sphfalx0011s0117, Sphfalx0159s0001, Sphfalx0099s0042, Sphfalx0026s0157, Sphfalx0015s0255, Sphfalx0027s0139, Sphfalx0079s0068,
Sphfalx0025s0078, Sphfalx0169s0004, Sphfalx0695s0001, Sphfalx0001s0442, Sphfalx0180s0033, Sphfalx0224s0016, Sphfalx0198s0037, Sphfalx0015s0036, Sphfalx0033s0105, Sphfalx0330s0004, Sphfalx0020s0169, Sphfalx0224s0018, Sphfalx0263s0012, Sphfalx0063s0036, Sphfalx0019s0138, Sphfalx0118s0031, Sphfalx0092s0051, Sphfalx0021s0154, Sphfalx0006s0287, Sphfalx0019s0105, Sphfalx0125s0048, Sphfalx0129s0032, Sphfalx0194s0010, Sphfalx0063s0013, Sphfalx0076s0059,
Sphfalx0078s0011, Sphfalx0020s0195, Sphfalx0020s0091, Sphfalx0002s0406, Sphfalx0002s0130, Sphfalx0004s0194, Sphfalx0134s0020, Sphfalx0000s0744, Sphfalx0099s0022, Sphfalx0015s0030, Sphfalx0036s0074, Sphfalx0126s0005, Sphfalx0149s0030, Sphfalx0055s0091, Sphfalx0043s0133, Sphfalx0008s0046, Sphfalx0751s0002, Sphfalx0038s0147, Sphfalx0000s0753, Sphfalx0039s0148, Sphfalx0070s0099, Sphfalx0019s0127, Sphfalx0221s0014, Sphfalx0031s0150, Sphfalx0001s0115,
Sphfalx0010s0187, Sphfalx0096s0084, Sphfalx0052s0057, Sphfalx0026s0188, Sphfalx0055s0092, Sphfalx0111s0049, Sphfalx0052s0067, Sphfalx0182s0008, Sphfalx0268s0010, Sphfalx0003s0055, Sphfalx0009s0016, Sphfalx0033s0071, Sphfalx0120s0019, Sphfalx0010s0275, Sphfalx0268s0008, Sphfalx0037s0084, Sphfalx0310s0005, Sphfalx0022s0199, Sphfalx0040s0119, Sphfalx0127s0058, Sphfalx0090s0086, Sphfalx0050s0047, Sphfalx0007s0223, Sphfalx0111s0050, Sphfalx0330s0003,
Sphfalx0057s0005, Sphfalx0004s0055, Sphfalx0018s0210, Sphfalx0009s0026, Sphfalx0004s0301, Sphfalx0223s0017, Sphfalx0028s0179, Sphfalx0140s0001, Sphfalx0043s0085, Sphfalx0017s0138, Sphfalx0014s0124, Sphfalx0044s0042, Sphfalx0338s0002, Sphfalx0061s0085, Sphfalx0099s0076, Sphfalx0111s0037, Sphfalx0359s0009, Sphfalx0168s0030, Sphfalx0095s0021, Sphfalx0084s0047, Sphfalx0029s0169, Sphfalx0009s0124, Sphfalx0066s0080, Sphfalx0038s0069, Sphfalx0027s0067,
Sphfalx0180s0024, Sphfalx0000s0041, Sphfalx0031s0041, Sphfalx0070s0013, Sphfalx0124s0043, Sphfalx0154s0025, Sphfalx0207s0022, Sphfalx0002s0351, Sphfalx0012s0079, Sphfalx0000s0634, Sphfalx0282s0015, Sphfalx0207s0025, Sphfalx0066s0053, Sphfalx0361s0009, Sphfalx0067s0085, Sphfalx0000s0326, Sphfalx0098s0042, Sphfalx0149s0059, Sphfalx0299s0005, Sphfalx0061s0057, Sphfalx0097s0085, Sphfalx0203s0010, Sphfalx0266s0021, Sphfalx0006s0051, Sphfalx0011s0211,
Sphfalx0046s0012, Sphfalx0048s0009, Sphfalx0015s0213, Sphfalx0010s0047, Sphfalx0074s0095, Sphfalx0040s0139, Sphfalx0050s0043, Sphfalx0014s0025, Sphfalx0180s0013, Sphfalx0110s0064, Sphfalx0038s0011, Sphfalx0164s0021, Sphfalx0004s0246, Sphfalx0073s0027, Sphfalx0001s0418, Sphfalx0024s0138, Sphfalx0082s0010, Sphfalx0020s0165, Sphfalx0071s0008, Sphfalx0226s0017, Sphfalx0047s0132, Sphfalx0382s0005, Sphfalx0347s0003, Sphfalx0001s0247, Sphfalx0187s0029,
Sphfalx0024s0010, Sphfalx0180s0020, Sphfalx0012s0017, Sphfalx0000s0008, Sphfalx0010s0082, Sphfalx0061s0018, Sphfalx0080s0070, Sphfalx0043s0038, Sphfalx0010s0151, Sphfalx0032s0150, Sphfalx0021s0027, Sphfalx0001s0147, Sphfalx0036s0096, Sphfalx0021s0022, Sphfalx0041s0030, Sphfalx0029s0024, Sphfalx0002s0187, Sphfalx0006s0232, Sphfalx0156s0041, Sphfalx0002s0387, Sphfalx0037s0113, Sphfalx0047s0105, Sphfalx0034s0151, Sphfalx0002s0086, Sphfalx0003s0096,
Sphfalx0233s0002, Sphfalx0029s0054, Sphfalx0318s0003, Sphfalx0042s0087, Sphfalx0183s0028, Sphfalx0011s0033, Sphfalx0067s0074, Sphfalx0221s0003, Sphfalx0088s0042, Sphfalx0074s0068, Sphfalx0000s0583, Sphfalx0051s0063, Sphfalx0092s0021, Sphfalx0035s0019, Sphfalx0194s0006, Sphfalx0052s0122, Sphfalx0035s0155, Sphfalx0139s0025, Sphfalx0013s0287, Sphfalx0037s0016, Sphfalx0041s0053, Sphfalx0034s0061, Sphfalx0027s0036, Sphfalx0087s0066, Sphfalx0465s0003,
Sphfalx0024s0140, Sphfalx0023s0091, Sphfalx0162s0019, Sphfalx0009s0271, Sphfalx0014s0109, Sphfalx0009s0034, Sphfalx0026s0048, Sphfalx0054s0077, Sphfalx0044s0137, Sphfalx0000s0104, Sphfalx0043s0018, Sphfalx0000s0108, Sphfalx0043s0083, Sphfalx0053s0113, Sphfalx0002s0169, Sphfalx0017s0186, Sphfalx0259s0027, Sphfalx0070s0077, Sphfalx0220s0008, Sphfalx0062s0123, Sphfalx0095s0055, Sphfalx0009s0292, Sphfalx0162s0046, Sphfalx0141s0012, Sphfalx0066s0100,
Sphfalx0003s0254, Sphfalx0005s0178, Sphfalx0070s0007, Sphfalx0012s0021, Sphfalx0018s0074, Sphfalx0023s0008, Sphfalx0075s0065, Sphfalx0151s0022, Sphfalx0009s0061, Sphfalx0037s0035, Sphfalx0162s0014, Sphfalx0137s0015, Sphfalx0292s0016, Sphfalx0017s0046, Sphfalx0002s0434, Sphfalx0035s0142, Sphfalx0015s0232, Sphfalx0187s0028, Sphfalx0033s0170, Sphfalx0014s0159, Sphfalx0000s0137, Sphfalx0043s0149, Sphfalx0034s0025, Sphfalx0062s0139, Sphfalx0013s0158,
Sphfalx0096s0054, Sphfalx0138s0007, Sphfalx0086s0065, Sphfalx0018s0168, Sphfalx0003s0338, Sphfalx0068s0073, Sphfalx0060s0072, Sphfalx0264s0009, Sphfalx0064s0037, Sphfalx0001s0325, Sphfalx0010s0019, Sphfalx0085s0034, Sphfalx0000s0354, Sphfalx0124s0054, Sphfalx0076s0085, Sphfalx0277s0018, Sphfalx0048s0133, Sphfalx0168s0006, Sphfalx0102s0091, Sphfalx0158s0043, Sphfalx0004s0225, Sphfalx0330s0006, Sphfalx0106s0021, Sphfalx0394s0005, Sphfalx0004s0353,
Sphfalx0018s0171, Sphfalx0092s0024, Sphfalx0010s0094, Sphfalx0074s0008, Sphfalx0009s0132, Sphfalx0078s0105, Sphfalx0073s0018, Sphfalx0197s0005, Sphfalx0000s0521, Sphfalx0051s0087, Sphfalx0125s0050, Sphfalx0056s0015, Sphfalx0181s0008, Sphfalx0032s0002, Sphfalx0108s0014, Sphfalx0071s0033, Sphfalx0171s0032, Sphfalx0009s0020, Sphfalx0016s0163, Sphfalx0199s0018, Sphfalx0434s0004, Sphfalx0041s0024, Sphfalx0067s0088, Sphfalx0085s0085, Sphfalx0059s0032,
Sphfalx0099s0027, Sphfalx0143s0040, Sphfalx0020s0147, Sphfalx0111s0034, Sphfalx0091s0040, Sphfalx0023s0060, Sphfalx0061s0008, Sphfalx0090s0095, Sphfalx0126s0019, Sphfalx0005s0203, Sphfalx0109s0077, Sphfalx0123s0052, Sphfalx0309s0004, Sphfalx0108s0011, Sphfalx0013s0256, Sphfalx0163s0006, Sphfalx0019s0180, Sphfalx0278s0012, Sphfalx0056s0082, Sphfalx0113s0012, Sphfalx0018s0204, Sphfalx0269s0015, Sphfalx0153s0001, Sphfalx0204s0013, Sphfalx0325s0007,
Sphfalx0039s0020, Sphfalx0078s0043, Sphfalx0004s0190, Sphfalx0084s0058, Sphfalx0044s0014, Sphfalx0075s0084, Sphfalx0051s0019, Sphfalx0130s0023, Sphfalx0130s0054, Sphfalx0005s0335, Sphfalx0001s0240, Sphfalx0026s0129, Sphfalx0070s0046, Sphfalx0074s0006, Sphfalx0005s0374, Sphfalx0007s0165, Sphfalx0043s0032, Sphfalx0006s0288, Sphfalx0016s0166, Sphfalx0056s0031, Sphfalx0150s0037, Sphfalx0001s0365, Sphfalx0002s0226, Sphfalx0006s0160, Sphfalx0024s0038,
Sphfalx0275s0017, Sphfalx0018s0191, Sphfalx0006s0171, Sphfalx0017s0198, Sphfalx0059s0034, Sphfalx0003s0073, Sphfalx0026s0194, Sphfalx0012s0246, Sphfalx0011s0034, Sphfalx0071s0051, Sphfalx0204s0011, Sphfalx0090s0110, Sphfalx0007s0095, Sphfalx0006s0405, Sphfalx0033s0041, Sphfalx0170s0002, Sphfalx0098s0006, Sphfalx0088s0017, Sphfalx0004s0328, Sphfalx0009s0102, Sphfalx0134s0049, Sphfalx0199s0024, Sphfalx0304s0009, Sphfalx0124s0011, Sphfalx0070s0085,
Sphfalx0006s0375, Sphfalx0013s0102, Sphfalx0084s0032, Sphfalx0040s0007, Sphfalx0123s0054, Sphfalx0192s0038, Sphfalx0000s0356, Sphfalx0034s0152, Sphfalx0015s0072, Sphfalx0116s0075, Sphfalx0010s0071, Sphfalx0029s0127, Sphfalx0003s0213, Sphfalx0086s0032, Sphfalx0178s0015, Sphfalx0009s0179, Sphfalx0025s0153, Sphfalx0081s0035, Sphfalx0127s0021, Sphfalx0104s0014, Sphfalx0007s0079, Sphfalx0170s0011, Sphfalx0049s0054, Sphfalx0185s0016, Sphfalx0223s0025,
Sphfalx0231s0024, Sphfalx0091s0081, Sphfalx0024s0124, Sphfalx0035s0103, Sphfalx0014s0207, Sphfalx0016s0044, Sphfalx0261s0005, Sphfalx0005s0008, Sphfalx0012s0142, Sphfalx0215s0014, Sphfalx0034s0024, Sphfalx0384s0003, Sphfalx0106s0083, Sphfalx0030s0079, Sphfalx0033s0134, Sphfalx0110s0021, Sphfalx0009s0261, Sphfalx0047s0116, Sphfalx0001s0148, Sphfalx0062s0012, Sphfalx0177s0038, Sphfalx0366s0006, Sphfalx0066s0009, Sphfalx0045s0070, Sphfalx0185s0027,
Sphfalx0067s0019, Sphfalx0210s0007, Sphfalx0013s0095, Sphfalx0126s0007, Sphfalx0153s0022, Sphfalx0178s0028, Sphfalx0040s0154, Sphfalx0018s0072, Sphfalx0025s0141, Sphfalx0003s0356, Sphfalx0028s0180, Sphfalx0086s0038, Sphfalx0201s0013, Sphfalx0028s0131, Sphfalx0047s0098, Sphfalx0023s0030, Sphfalx0035s0159, Sphfalx0009s0180, Sphfalx0046s0009, Sphfalx0056s0081, Sphfalx0009s0213, Sphfalx0045s0130, Sphfalx0262s0013, Sphfalx0024s0033, Sphfalx0001s0358,
Sphfalx0138s0011, Sphfalx0044s0129, Sphfalx0091s0076, Sphfalx0143s0047, Sphfalx0030s0116, Sphfalx0138s0012, Sphfalx0031s0023, Sphfalx0020s0181, Sphfalx0330s0007, Sphfalx0001s0423, Sphfalx0036s0042, Sphfalx0159s0035, Sphfalx0100s0065, Sphfalx0001s0124, Sphfalx0041s0071, Sphfalx0089s0019, Sphfalx0295s0009, Sphfalx0035s0114, Sphfalx0072s0067, Sphfalx0043s0087, Sphfalx0235s0010, Sphfalx0113s0016, Sphfalx0015s0221, Sphfalx0027s0094, Sphfalx0016s0221,
Sphfalx0040s0047, Sphfalx0194s0029, Sphfalx0044s0056, Sphfalx0033s0011, Sphfalx0194s0015, Sphfalx0020s0099, Sphfalx0003s0301, Sphfalx0000s0574, Sphfalx0196s0025, Sphfalx0273s0021, Sphfalx0027s0199, Sphfalx0055s0112, Sphfalx0002s0450, Sphfalx0168s0003, Sphfalx0017s0199, Sphfalx0004s0164, Sphfalx0013s0285, Sphfalx0000s0439, Sphfalx0031s0163, Sphfalx0102s0015, Sphfalx0038s0015, Sphfalx0075s0088, Sphfalx0339s0008, Sphfalx0002s0232, Sphfalx0007s0017,
Sphfalx0131s0038, Sphfalx0054s0091, Sphfalx0161s0014, Sphfalx0060s0091, Sphfalx0167s0027, Sphfalx0047s0079, Sphfalx0019s0141, Sphfalx0184s0005, Sphfalx0141s0022, Sphfalx0002s0328, Sphfalx0001s0192, Sphfalx0152s0011, Sphfalx0002s0233, Sphfalx0053s0073, Sphfalx0016s0227, Sphfalx0079s0047, Sphfalx0045s0107, Sphfalx0032s0182, Sphfalx0006s0208, Sphfalx0013s0011, Sphfalx0418s0006, Sphfalx0116s0079, Sphfalx0001s0141, Sphfalx0258s0013, Sphfalx0181s0019,
Sphfalx0035s0126, Sphfalx0016s0069, Sphfalx0205s0033, Sphfalx0322s0011, Sphfalx0076s0004, Sphfalx0059s0037, Sphfalx0089s0046, Sphfalx0027s0161, Sphfalx0054s0070, Sphfalx0053s0052, Sphfalx0018s0040, Sphfalx0063s0025, Sphfalx0009s0303, Sphfalx0069s0035, Sphfalx0091s0099, Sphfalx0068s0013, Sphfalx0026s0147, Sphfalx0116s0076, Sphfalx0053s0047, Sphfalx0124s0025, Sphfalx0008s0007, Sphfalx0006s0076, Sphfalx0115s0013, Sphfalx0025s0030, Sphfalx0221s0019,
Sphfalx0007s0039, Sphfalx0239s0020, Sphfalx0063s0097, Sphfalx0065s0006, Sphfalx0156s0008, Sphfalx0071s0021, Sphfalx0010s0012, Sphfalx0212s0009, Sphfalx0122s0020, Sphfalx0108s0059, Sphfalx0099s0067, Sphfalx0000s0442, Sphfalx0398s0005, Sphfalx0134s0010, Sphfalx0113s0006, Sphfalx0043s0026, Sphfalx0001s0100, Sphfalx0025s0196, Sphfalx0040s0057, Sphfalx0036s0141, Sphfalx0005s0169, Sphfalx0095s0008, Sphfalx0065s0085, Sphfalx0038s0081, Sphfalx0040s0093,
Sphfalx0077s0060, Sphfalx0009s0318, Sphfalx0073s0083, Sphfalx0026s0089, Sphfalx0023s0058, Sphfalx0018s0200, Sphfalx0008s0044, Sphfalx0004s0229, Sphfalx0102s0065, Sphfalx0234s0022, Sphfalx0062s0025, Sphfalx0260s0013, Sphfalx0285s0001, Sphfalx0384s0008, Sphfalx0009s0125, Sphfalx0167s0034, Sphfalx0148s0011, Sphfalx0135s0011, Sphfalx0000s0139, Sphfalx0157s0001, Sphfalx0060s0108, Sphfalx0003s0144, Sphfalx0119s0007, Sphfalx0022s0018, Sphfalx0017s0166,
Sphfalx0006s0281, Sphfalx0002s0222, Sphfalx0383s0002, Sphfalx0179s0047, Sphfalx0000s0683, Sphfalx0026s0092, Sphfalx0116s0073, Sphfalx0055s0023, Sphfalx0041s0083, Sphfalx0035s0056, Sphfalx0029s0035, Sphfalx0036s0079, Sphfalx0195s0003, Sphfalx0070s0095, Sphfalx0113s0013, Sphfalx0041s0075, Sphfalx0125s0045, Sphfalx0096s0022, Sphfalx0001s0083, Sphfalx0041s0070, Sphfalx0196s0021, Sphfalx0012s0229, Sphfalx0017s0094, Sphfalx0065s0016, Sphfalx0128s0035,
Sphfalx0210s0012, Sphfalx0082s0037, Sphfalx0294s0004, Sphfalx0077s0045, Sphfalx0287s0001, Sphfalx0050s0003, Sphfalx0126s0036, Sphfalx0154s0047, Sphfalx0039s0085, Sphfalx0002s0059, Sphfalx0023s0068, Sphfalx0053s0017, Sphfalx0177s0010, Sphfalx0001s0039, Sphfalx0061s0074, Sphfalx0071s0024, Sphfalx0124s0019, Sphfalx0145s0005, Sphfalx0226s0001, Sphfalx0013s0270, Sphfalx0083s0064, Sphfalx0106s0018, Sphfalx0032s0037, Sphfalx0268s0011, Sphfalx0250s0007,
Sphfalx0010s0262, Sphfalx0018s0058, Sphfalx0127s0011, Sphfalx0027s0066, Sphfalx0075s0099, Sphfalx0048s0102, Sphfalx0001s0301, Sphfalx0013s0116, Sphfalx0231s0002, Sphfalx0248s0005, Sphfalx0231s0030, Sphfalx0042s0141, Sphfalx0013s0233, Sphfalx0163s0002, Sphfalx0244s0009, Sphfalx0211s0002, Sphfalx0156s0036, Sphfalx0092s0058, Sphfalx0003s0202, Sphfalx0014s0034, Sphfalx0057s0047, Sphfalx0023s0037, Sphfalx0090s0048, Sphfalx0015s0129, Sphfalx0001s0078,
Sphfalx0000s0515, Sphfalx0138s0027, Sphfalx0266s0007, Sphfalx0016s0165, Sphfalx0009s0128, Sphfalx0198s0010, Sphfalx0309s0008, Sphfalx0172s0007, Sphfalx0012s0046, Sphfalx0079s0067, Sphfalx0025s0171, Sphfalx0089s0065, Sphfalx0012s0143, Sphfalx0173s0038, Sphfalx0060s0096, Sphfalx0081s0053, Sphfalx0044s0028, Sphfalx0015s0256, Sphfalx0047s0111, Sphfalx0052s0088, Sphfalx0113s0050, Sphfalx0044s0125, Sphfalx0098s0074, Sphfalx0087s0038, Sphfalx0105s0048,
Sphfalx0011s0201, Sphfalx0044s0037, Sphfalx0099s0028, Sphfalx0009s0074, Sphfalx0031s0058, Sphfalx0107s0044, Sphfalx0223s0029, Sphfalx0020s0108, Sphfalx0037s0052, Sphfalx0007s0145, Sphfalx0038s0092, Sphfalx0375s0004, Sphfalx0058s0023, Sphfalx0143s0006, Sphfalx0012s0208, Sphfalx0013s0276, Sphfalx0028s0107, Sphfalx0219s0030, Sphfalx0056s0061, Sphfalx0055s0085, Sphfalx0074s0084, Sphfalx0007s0134, Sphfalx0035s0028, Sphfalx0008s0253, Sphfalx0226s0024,
Sphfalx0103s0035, Sphfalx0073s0024, Sphfalx0056s0043, Sphfalx0087s0016, Sphfalx0041s0110, Sphfalx0169s0005, Sphfalx0004s0201, Sphfalx0067s0011, Sphfalx0025s0217, Sphfalx0003s0054, Sphfalx0076s0064, Sphfalx0021s0047, Sphfalx0051s0031, Sphfalx0041s0068, Sphfalx0000s0703, Sphfalx0042s0134, Sphfalx0286s0007, Sphfalx0006s0012, Sphfalx0010s0029, Sphfalx0062s0103, Sphfalx0045s0088, Sphfalx0010s0266, Sphfalx0220s0015, Sphfalx0137s0016, Sphfalx0269s0016,
Sphfalx0151s0018, Sphfalx0011s0091, Sphfalx0002s0297, Sphfalx0001s0214, Sphfalx0175s0050, Sphfalx0074s0022, Sphfalx0103s0012, Sphfalx0034s0021, Sphfalx0121s0032, Sphfalx0024s0031, Sphfalx0014s0029, Sphfalx0002s0063, Sphfalx0089s0066, Sphfalx0068s0106, Sphfalx0004s0130, Sphfalx0077s0109, Sphfalx0013s0175, Sphfalx0324s0005, Sphfalx0029s0124, Sphfalx0027s0170, Sphfalx0183s0027, Sphfalx0216s0021, Sphfalx0257s0016, Sphfalx0086s0042, Sphfalx0137s0030,
Sphfalx0005s0022, Sphfalx0020s0104, Sphfalx0181s0032, Sphfalx0063s0038, Sphfalx0030s0173, Sphfalx0199s0004, Sphfalx0049s0130, Sphfalx0061s0118, Sphfalx0127s0022, Sphfalx0054s0046, Sphfalx0395s0001, Sphfalx0255s0011, Sphfalx0025s0109, Sphfalx0000s0329, Sphfalx0104s0055, Sphfalx0000s0672, Sphfalx0119s0030, Sphfalx0092s0048, Sphfalx0008s0166, Sphfalx0117s0044, Sphfalx0200s0018, Sphfalx0079s0032, Sphfalx0199s0015, Sphfalx0008s0092, Sphfalx0066s0073,
Sphfalx0014s0027, Sphfalx0170s0023, Sphfalx0028s0024, Sphfalx0074s0090, Sphfalx0220s0024, Sphfalx0008s0032, Sphfalx0055s0041, Sphfalx0088s0013, Sphfalx0016s0225, Sphfalx0085s0030, Sphfalx0150s0006, Sphfalx0121s0016, Sphfalx0077s0035, Sphfalx0102s0022, Sphfalx0138s0021, Sphfalx0095s0033, Sphfalx0001s0143, Sphfalx0099s0026, Sphfalx0018s0009, Sphfalx0092s0067, Sphfalx0150s0019, Sphfalx0023s0062, Sphfalx0079s0031, Sphfalx0068s0071, Sphfalx0045s0011,
Sphfalx0024s0070, Sphfalx0135s0041, Sphfalx0013s0134, Sphfalx0434s0001, Sphfalx0173s0015, Sphfalx0032s0112, Sphfalx0059s0087, Sphfalx0019s0123, Sphfalx0008s0185, Sphfalx0013s0184, Sphfalx0087s0045, Sphfalx0002s0071, Sphfalx0125s0001, Sphfalx0044s0008, Sphfalx0137s0048, Sphfalx0086s0081, Sphfalx0007s0206, Sphfalx0007s0082, Sphfalx0056s0042, Sphfalx0100s0046, Sphfalx0067s0073, Sphfalx0179s0015, Sphfalx0064s0108, Sphfalx0050s0076, Sphfalx0029s0158,
Sphfalx0002s0238, Sphfalx0083s0069, Sphfalx0116s0056, Sphfalx0000s0456, Sphfalx0067s0042, Sphfalx0032s0032, Sphfalx0283s0013, Sphfalx0117s0070, Sphfalx0011s0010, Sphfalx0135s0053, Sphfalx0001s0082, Sphfalx0009s0036, Sphfalx0014s0175, Sphfalx0005s0135, Sphfalx0178s0018, Sphfalx0013s0084, Sphfalx0017s0069, Sphfalx0014s0020, Sphfalx0002s0228, Sphfalx0055s0003, Sphfalx0105s0030, Sphfalx0015s0200, Sphfalx0018s0226, Sphfalx0187s0012, Sphfalx0012s0007,
Sphfalx0023s0165, Sphfalx0021s0082, Sphfalx0069s0059, Sphfalx0248s0003, Sphfalx0003s0034, Sphfalx0110s0006, Sphfalx0150s0032, Sphfalx0134s0018, Sphfalx0010s0090, Sphfalx0019s0053, Sphfalx0006s0236, Sphfalx0020s0124, Sphfalx0377s0009, Sphfalx0010s0120, Sphfalx0020s0170, Sphfalx0039s0144, Sphfalx0044s0002, Sphfalx0013s0272, Sphfalx0024s0136, Sphfalx0062s0022, Sphfalx0017s0030, Sphfalx0047s0137, Sphfalx0173s0037, Sphfalx0032s0088, Sphfalx0072s0020,
Sphfalx0199s0002, Sphfalx0046s0040, Sphfalx0033s0056, Sphfalx0031s0056, Sphfalx0006s0089, Sphfalx0194s0020, Sphfalx0042s0026, Sphfalx0073s0063, Sphfalx0003s0099, Sphfalx0000s0451, Sphfalx0549s0002, Sphfalx0113s0065, Sphfalx0030s0179, Sphfalx0003s0086, Sphfalx0002s0235, Sphfalx0044s0100, Sphfalx0018s0229, Sphfalx0015s0196, Sphfalx0044s0089, Sphfalx0014s0211, Sphfalx0080s0072, Sphfalx0113s0091, Sphfalx0019s0094, Sphfalx0257s0009, Sphfalx0064s0038,
Sphfalx0318s0006, Sphfalx0227s0008, Sphfalx0005s0032, Sphfalx0173s0055, Sphfalx0049s0095, Sphfalx0259s0023, Sphfalx0034s0009, Sphfalx0143s0023, Sphfalx0034s0069, Sphfalx0019s0148, Sphfalx0025s0145, Sphfalx0013s0176, Sphfalx0161s0020, Sphfalx0025s0045, Sphfalx0014s0179, Sphfalx0202s0025, Sphfalx0145s0027, Sphfalx0003s0230, Sphfalx0099s0052, Sphfalx0001s0398, Sphfalx0021s0186, Sphfalx0015s0260, Sphfalx0135s0010, Sphfalx0008s0078, Sphfalx0117s0059,
Sphfalx0066s0083, Sphfalx0074s0052, Sphfalx0021s0043, Sphfalx0082s0072, Sphfalx0127s0017, Sphfalx0061s0104, Sphfalx0137s0020, Sphfalx0041s0012, Sphfalx0273s0008, Sphfalx0274s0013, Sphfalx0006s0295, Sphfalx0126s0053, Sphfalx0185s0023, Sphfalx0042s0014, Sphfalx0154s0038, Sphfalx0001s0096, Sphfalx0054s0004, Sphfalx0058s0020, Sphfalx0195s0032, Sphfalx0115s0053, Sphfalx0091s0079, Sphfalx0036s0134, Sphfalx0079s0010, Sphfalx0095s0048, Sphfalx0004s0039,
Sphfalx0066s0091, Sphfalx0000s0293, Sphfalx0080s0105, Sphfalx0166s0006, Sphfalx0083s0041, Sphfalx0001s0067, Sphfalx0492s0001, Sphfalx0078s0103, Sphfalx0164s0018, Sphfalx0148s0038, Sphfalx0056s0091, Sphfalx0027s0135, Sphfalx0006s0297, Sphfalx0017s0141, Sphfalx0000s0303, Sphfalx0001s0233, Sphfalx0000s0149, Sphfalx0353s0003, Sphfalx0138s0030, Sphfalx0036s0083, Sphfalx0110s0063, Sphfalx0005s0189, Sphfalx0042s0047, Sphfalx0038s0088, Sphfalx0002s0144,
Sphfalx0325s0015, Sphfalx0030s0111, Sphfalx0194s0008, Sphfalx0035s0002, Sphfalx0252s0012, Sphfalx0085s0064, Sphfalx0173s0021, Sphfalx0002s0384, Sphfalx0003s0216, Sphfalx0022s0028, Sphfalx0025s0149, Sphfalx0078s0100, Sphfalx0002s0318, Sphfalx0174s0016, Sphfalx0169s0040, Sphfalx0045s0118, Sphfalx0088s0055, Sphfalx0141s0014, Sphfalx0032s0073, Sphfalx0028s0064, Sphfalx0059s0042, Sphfalx0029s0083, Sphfalx0020s0028, Sphfalx0015s0134, Sphfalx0040s0052,
Sphfalx0063s0028, Sphfalx0000s0592, Sphfalx0006s0224, Sphfalx0048s0092, Sphfalx0100s0001, Sphfalx0095s0024, Sphfalx0255s0023, Sphfalx0229s0018, Sphfalx0069s0008, Sphfalx0068s0037, Sphfalx0006s0168, Sphfalx0055s0078, Sphfalx0143s0044, Sphfalx0072s0009, Sphfalx0033s0169, Sphfalx0265s0018, Sphfalx0044s0067, Sphfalx0084s0028, Sphfalx0156s0050, Sphfalx0116s0059, Sphfalx0037s0026, Sphfalx0004s0305, Sphfalx0007s0025, Sphfalx0038s0001, Sphfalx0110s0057,
Sphfalx0182s0020, Sphfalx0110s0054, Sphfalx0080s0046, Sphfalx0231s0027, Sphfalx0040s0069, Sphfalx0077s0069, Sphfalx0176s0034, Sphfalx0164s0026, Sphfalx0125s0004, Sphfalx0086s0036, Sphfalx0078s0099, Sphfalx0004s0268, Sphfalx0235s0012, Sphfalx0013s0211, Sphfalx0001s0105, Sphfalx0005s0160, Sphfalx0016s0033, Sphfalx0195s0037, Sphfalx0124s0013, Sphfalx0022s0193, Sphfalx0113s0076, Sphfalx0019s0169, Sphfalx0023s0134, Sphfalx0002s0025, Sphfalx0179s0011,
Sphfalx0220s0011, Sphfalx0090s0082, Sphfalx0073s0041, Sphfalx0035s0095, Sphfalx0001s0336, Sphfalx0064s0014, Sphfalx0019s0092, Sphfalx0105s0009, Sphfalx0263s0007, Sphfalx0013s0114, Sphfalx0085s0002, Sphfalx0036s0020, Sphfalx0039s0058, Sphfalx0089s0027, Sphfalx0045s0061, Sphfalx0044s0118, Sphfalx0009s0168, Sphfalx0023s0163, Sphfalx0001s0344, Sphfalx0019s0157, Sphfalx0001s0266, Sphfalx0065s0053, Sphfalx0052s0112, Sphfalx0058s0052, Sphfalx0073s0046,
Sphfalx0228s0022, Sphfalx0178s0001, Sphfalx0202s0019, Sphfalx0148s0030, Sphfalx0133s0051, Sphfalx0029s0052, Sphfalx0253s0002, Sphfalx0007s0310, Sphfalx0101s0069, Sphfalx0027s0061, Sphfalx0162s0056, Sphfalx0044s0025, Sphfalx0304s0005, Sphfalx0046s0022, Sphfalx0220s0014, Sphfalx0009s0266, Sphfalx0021s0182, Sphfalx0019s0210, Sphfalx0273s0013, Sphfalx0182s0007, Sphfalx0078s0023, Sphfalx0116s0058, Sphfalx0065s0026, Sphfalx0082s0039, Sphfalx0020s0094,
Sphfalx0031s0083, Sphfalx0016s0217, Sphfalx0144s0038, Sphfalx0111s0003, Sphfalx0081s0064, Sphfalx0047s0016, Sphfalx0004s0327, Sphfalx0002s0400, Sphfalx0040s0032, Sphfalx0017s0167, Sphfalx0070s0035, Sphfalx0294s0006, Sphfalx0093s0027, Sphfalx0039s0083, Sphfalx0096s0064, Sphfalx0033s0117, Sphfalx0099s0020, Sphfalx0276s0012, Sphfalx0097s0031, Sphfalx0037s0031, Sphfalx0000s0647, Sphfalx0348s0002, Sphfalx0019s0019, Sphfalx0014s0239, Sphfalx0330s0013
